tRNA modification in Thermogladius calderae 1633

Genome GCF_000264495.1 (Crenarchaeota); 25 of 67 orthologous groups present.

- MiaB, tRNA A37 methylthiotransferase MiaB (COG0621; EC 2.8.4.3): TCELL_RS02030 (WP_014737066.1, 425 aa)
  N(6)-dimethylallyladenosine(37) in tRNA + (sulfur carrier)-SH + AH2 + 2 S-adenosyl-L-methionine = 2-methylsulfanyl-N(6)-dimethylallyladenosine(37) in tRNA + (sulfur carrier)-H + 5'-deoxyadenosine + L-methionine + A + S-adenosyl-L-homocysteine + 2 H(+)
- TsaC, tRNA A37 threonylcarbamoyladenosine synthetase subunit TsaC/SUA5/YrdC (COG0009; EC 2.7.7.87): TCELL_RS00850 (WP_014736836.1, 354 aa)
  L-threonine + hydrogencarbonate + ATP = L-threonylcarbamoyladenylate + diphosphate + H2O
- TsaD, tRNA A37 threonylcarbamoyltransferase TsaD (COG0533; EC 2.3.1.234): TCELL_RS02895 (WP_014737228.1, 359 aa)
  L-threonylcarbamoyladenylate + adenosine(37) in tRNA = N(6)-L-threonylcarbamoyladenosine(37) in tRNA + AMP + H(+)
- Bud32, tRNA A37 threonylcarbamoyltransferase component Bud32 (COG3642): TCELL_RS02900 (WP_014737229.1, 227 aa), TCELL_RS04725 (WP_014737584.1, 267 aa)
- Trm11, tRNA G10 N-methylase Trm11 (COG1041; EC 2.1.1.214): TCELL_RS00365 (WP_014736747.1, 332 aa)
  guanosine(10) in tRNA + S-adenosyl-L-methionine = N(2)-methylguanosine(10) in tRNA + S-adenosyl-L-homocysteine + H(+)
- CCA1, tRNA nucleotidyltransferase (CCA-adding enzyme) (COG1746; EC 2.7.7.72): TCELL_RS00385 (WP_014736750.1, 469 aa)
  a tRNA precursor + 2 CTP + ATP = a tRNA with a 3' CCA end + 3 diphosphate
- Cgi121, tRNA threonylcarbamoyladenosine modification (KEOPS) complex,  Cgi121 subunit (COG1617): TCELL_RS01395 (WP_014736942.1, 159 aa)
- Gcd14, tRNA A58 N-methylase Trm61 (COG2519; EC 2.1.1.220): TCELL_RS02215 (WP_014737101.1, 254 aa)
  adenosine(58) in tRNA + S-adenosyl-L-methionine = N(1)-methyladenosine(58) in tRNA + S-adenosyl-L-homocysteine + H(+)
- Pus10, tRNA U54 and U55 pseudouridine synthase Pus10 (COG1258; EC 5.4.99.25): TCELL_RS02560 (WP_014737165.1, 437 aa)
  uridine(55) in tRNA = pseudouridine(55) in tRNA
- SEN2, tRNA splicing endonuclease subunit SEN34 (COG1676; EC 4.6.1.16): TCELL_RS00870 (WP_014736841.1, 185 aa), TCELL_RS01565 (WP_014736975.1, 167 aa)
  pretRNA = a 3'-half-tRNA molecule with a 5'-OH end + a 5'-half-tRNA molecule with a 2',3'-cyclic phosphate end + an intron with a 2',3'-cyclic phosphate and a 5'-hydroxyl terminus
- Tan1, tRNA(Ser,Leu) C12 N-acetylase TAN1, contains THUMP domain (COG1818): TCELL_RS00455 (WP_014736763.1, 167 aa), TCELL_RS05000 (WP_014737636.1, 173 aa)
- Tgt, Queuine/archaeosine tRNA-ribosyltransferase (COG0343; EC 2.4.2.29): TCELL_RS01470 (WP_014736956.1, 521 aa)
  7-aminomethyl-7-carbaguanine + guanosine(34) in tRNA = 7-aminomethyl-7-carbaguanosine(34) in tRNA + guanine
- TiaS, tRNA(Ile2) C34 agmatinyltransferase TiaS (COG1571; EC 6.3.4.22): TCELL_RS04290 (WP_014737496.1, 447 aa)
  cytidine(34) in tRNA(Ile2) + agmatine + ATP + H2O = 2-agmatinylcytidine(34) in tRNA(Ile2) + AMP + 2 phosphate + 2 H(+)
- TilS, tRNA(Ile)-lysidine synthase TilS/MesJ or tRNA-C32 2-thiocytidine synthase TtcA (COG0037; EC 6.3.4.19;EC 2.8.1.-): TCELL_RS04955 (WP_048163212.1, 323 aa), TCELL_RS07145 (WP_014738068.1, 331 aa)
  cytidine(34) in tRNA(Ile2) + L-lysine + ATP = lysidine(34) in tRNA(Ile2) + AMP + diphosphate + H(+)
- TmcA, tRNA(Met) C34 N-acetyltransferase TmcA (COG1444; EC 2.3.1.193): TCELL_RS00840 (WP_014736834.1, 815 aa)
  cytidine(34) in elongator tRNA(Met) + acetyl-CoA + ATP + H2O = N(4)-acetylcytidine(34) in elongator tRNA(Met) + ADP + phosphate + CoA + H(+)
- Trm4, tRNA-C34 or C48 C5-methylase Trm4/Trm9 (COG0144; EC:2.1.1.229;EC 2.1.1.-): TCELL_RS02995 (WP_014737245.1, 392 aa), TCELL_RS04825 (WP_014737604.1, 341 aa), TCELL_RS07080 (WP_014738055.1, 390 aa)
  5-(carboxymethyl)uridine(34) in tRNA + S-adenosyl-L-methionine = 5-(2-methoxy-2-oxoethyl)uridine(34) in tRNA + S-adenosyl-L-homocysteine
- Trm5, tRNA-G37 N-methylase Trm5 (COG2520; EC 2.1.1.228): TCELL_RS00970 (WP_052307195.1, 278 aa), TCELL_RS02980 (WP_014737242.1, 326 aa), TCELL_RS04330 (WP_048163116.1, 288 aa)
  guanosine(37) in tRNA + S-adenosyl-L-methionine = N(1)-methylguanosine(37) in tRNA + S-adenosyl-L-homocysteine + H(+)
- TrmJ, tRNA-C32,U32 (ribose-2'-O)-methylase TrmJ or a related methyltransferase (COG0565; EC 2.1.1.200): TCELL_RS02590 (WP_014737171.1, 233 aa)
  (1) cytidine(32) in tRNA + S-adenosyl-L-methionine = 2'-O-methylcytidine(32) in tRNA + S-adenosyl-L-homocysteine + H(+). (2) uridine(32) in tRNA + S-adenosyl-L-methionine = 2'-O-methyluridine(32) in tRNA + S-adenosyl-L-homocysteine + H(+)
- Dcm, tRNA-C38 C5-methylase DNMT2/TRDMT1 (COG0270; EC 2.1.1.204): TCELL_RS01430 (WP_014736948.1, 322 aa)
  cytidine(38) in tRNA + S-adenosyl-L-methionine = 5-methylcytidine(38) in tRNA + S-adenosyl-L-homocysteine + H(+)
- TrmO, tRNA (Thr-GGU) A37 N6-methylase (COG1720; EC 2.1.1.-): TCELL_RS02620 (WP_014737177.1, 170 aa)
- Trm1, tRNA-G26 N,N-dimethylase Trm1 (COG1867; EC 2.1.1.216): TCELL_RS00300 (WP_014736734.1, 397 aa)
  guanosine(26) in tRNA + 2 S-adenosyl-L-methionine = N(2)-dimethylguanosine(26) in tRNA + 2 S-adenosyl-L-homocysteine + 2 H(+)
- TruB, tRNA-U55 pseudouridine synthase TruB (COG0130; EC 5.4.99.25): TCELL_RS01820 (WP_014737029.1, 264 aa), TCELL_RS07585 (WP_014737028.1, 89 aa)
  uridine(55) in tRNA = pseudouridine(55) in tRNA
- TruD, tRNA(Glu) U13 pseudouridine synthase TruD (COG0585; EC 5.4.99.27): TCELL_RS02940 (WP_014737235.1, 361 aa)
  uridine(13) in tRNA = pseudouridine(13) in tRNA
- Tyw1, Wyosine [tRNA(Phe)-imidazoG37] synthetase (COG0731; EC 4.1.3.44): TCELL_RS04385 (WP_014737515.1, 364 aa), TCELL_RS07075 (WP_014738054.1, 310 aa)
  N(1)-methylguanosine(37) in tRNA(Phe) + pyruvate + S-adenosyl-L-methionine = 4-demethylwyosine(37) in tRNA(Phe) + 5'-deoxyadenosine + L-methionine + CO2 + H2O
- Tyw3, tRNA(Phe) wybutosine-synthesizing methylase Tyw3 (COG1590; EC 2.1.1.282): TCELL_RS03720 (WP_014737383.1, 247 aa)
  4-demethyl-7-[(3S)-3-amino-3-carboxypropyl]wyosine(37) in tRNA(Phe) + S-adenosyl-L-methionine = 7-[(3S)-3-amino-3-carboxypropyl]wyosine(37) in tRNA(Phe) + S-adenosyl-L-homocysteine + H(+)
Not found in this genome: DusA (COG0042), MiaA (COG0324), MiaE (COG4445), TsaB (COG1214), TsaE (COG0802), TcdA (COG1179), Pcc1 (COG2892), TrmB (COG0220), TrmD (COG0336), MnmA (COG0482), MnmC (COG4121), MnmE (COG0486), MnmG (COG0445), PcnB (COG0617), QueA (COG0809), QueC (COG0603), QueD (COG0720), QueE (COG0602), QueFC (COG0780), QueG (COG1600), SelU (COG2603), SpoU (COG0566), TadA (COG0590), RluF (COG1187), Thg1 (COG4021), TmcAL (COG1323), Trl1 (COG5324), Trm7 (COG0293), TrmA (COG2265), TrmFO (COG1206), CmoB (COG0500), CmoM (COG2227), TapT (COG1187), TrmK (COG2384), TrmL (COG0219), TrmN6 (COG4123), TrmR (COG4122), TrmY (COG1901), Trm10 (COG2419), Trm14 (COG0116), TruA (COG0101),  (COG2117)
